A KEGG organism pathway
Organism: Amaranthus tricolor (tampala) (Eukaryotes > Plants > Eudicots > Amaranth family)
Derived from the reference map by orthology, which does not show that the pathway is active here.

Reaction sequence 1 (genes listed for only part of it):
1. (6Z,9Z,12Z,15Z,18Z,21Z)-Tetracosahexaenoyl-CoA => (2E,6Z,9Z,12Z,15Z,18Z,21Z)-Tetracosaheptaenoyl-CoA. (6Z,9Z,12Z,15Z,18Z,21Z)-Tetracosahexaenoyl-CoA + Oxygen <=> (2E,6Z,9Z,12Z,15Z,18Z,21Z)-Tetracosaheptaenoyl-CoA + Hydrogen peroxide (R07934, EC 1.3.3.6). Catalysed by acyl-CoA oxidase: 130804752, 130820171, 130806765, 130801245.
2. (2E,6Z,9Z,12Z,15Z,18Z,21Z)-Tetracosaheptaenoyl-CoA => (3R,6Z,9Z,12Z,15Z,18Z,21Z)-3-Hydroxytetracosahexaenoyl-CoA. Reaction R07935. No gene is listed for this step.
3. (3R,6Z,9Z,12Z,15Z,18Z,21Z)-3-Hydroxytetracosahexaenoyl-CoA => (6Z,9Z,12Z,15Z,18Z,21Z)-3-Oxotetracosahexaenoyl-CoA. Reaction R07936. No gene is listed for this step.
4. (6Z,9Z,12Z,15Z,18Z,21Z)-3-Oxotetracosahexaenoyl-CoA => (4Z,7Z,10Z,13Z,16Z,19Z)-Docosahexaenoyl-CoA. (4Z,7Z,10Z,13Z,16Z,19Z)-Docosahexaenoyl-CoA + Acetyl-CoA <=> CoA + (6Z,9Z,12Z,15Z,18Z,21Z)-3-Oxotetracosahexaenoyl-CoA (R07937, EC 2.3.1.16). Catalysed by acetyl-CoA acyltransferase 1: 130827900, 130813140.
5. New starting compound: (6Z,9Z,12Z,15Z,18Z)-Tetracosapentaenoyl-CoA => (2E,6Z,9Z,12Z,15Z,18Z)-Tetracosahexaenoyl-CoA. (6Z,9Z,12Z,15Z,18Z)-Tetracosapentaenoyl-CoA + Oxygen <=> (2E,6Z,9Z,12Z,15Z,18Z)-Tetracosahexaenoyl-CoA + Hydrogen peroxide (R07950, EC 1.3.3.6). Catalysed by acyl-CoA oxidase: 130804752, 130820171, 130806765, 130801245.
6. (2E,6Z,9Z,12Z,15Z,18Z)-Tetracosahexaenoyl-CoA => (3R,6Z,9Z,12Z,15Z,18Z)-3-Hydroxytetracosapentaenoyl-CoA. Reaction R07951. No gene is listed for this step.
7. (3R,6Z,9Z,12Z,15Z,18Z)-3-Hydroxytetracosapentaenoyl-CoA => (6Z,9Z,12Z,15Z,18Z)-3-Oxotetracosapentaenoyl-CoA. Reaction R07952. No gene is listed for this step.
8. (6Z,9Z,12Z,15Z,18Z)-3-Oxotetracosapentaenoyl-CoA => (4Z,7Z,10Z,13Z,16Z)-Docosapentaenoyl-CoA. (4Z,7Z,10Z,13Z,16Z)-Docosapentaenoyl-CoA + Acetyl-CoA <=> CoA + (6Z,9Z,12Z,15Z,18Z)-3-Oxotetracosapentaenoyl-CoA (R07953, EC 2.3.1.16). Catalysed by acetyl-CoA acyltransferase 1: 130827900, 130813140.

Further reactions:
- (4Z,7Z,10Z,13Z,16Z,19Z)-Docosahexaenoyl-CoA => (4Z,7Z,10Z,13Z,16Z,19Z)-Docosahexaenoic acid. (4Z,7Z,10Z,13Z,16Z,19Z)-Docosahexaenoyl-CoA + H2O <=> CoA + (4Z,7Z,10Z,13Z,16Z,19Z)-Docosahexaenoic acid (R08180, EC 3.1.2.2). Catalysed by acyl-coenzyme A thioesterase 1/2/4: 130811305.
- Palmitoyl-CoA => Hexadecanoic acid. Palmitoyl-CoA + H2O <=> CoA + Hexadecanoic acid (R01274, EC 3.1.2.2). Catalysed by acyl-coenzyme A thioesterase 1/2/4: 130811305.
- Octadecanoyl-[acyl-carrier protein] => Oleoyl-[acyl-carrier protein]. Octadecanoyl-[acyl-carrier protein] + 2 Reduced ferredoxin + Oxygen + 2 H+ <=> Oleoyl-[acyl-carrier protein] + 2 Oxidized ferredoxin + 2 H2O (R03370, EC 1.14.19.2). Catalysed by acyl-[acyl-carrier protein] desaturase: 130797039, 130826343, 130817911.
- 3-Oxostearoyl-CoA + NADPH + H+ => NADP+ + 3-Hydroxyoctadecanoyl-CoA. 3-Oxostearoyl-CoA + NADPH + H+ <=> 3-Hydroxyoctadecanoyl-CoA + NADP+ (R07759, EC 1.1.1.330). Catalysed by 17beta-estradiol 17-dehydrogenase / very-long-chain 3-oxoacyl-CoA reductase: 130820703, 130820704, 130807721.
- 3-Hydroxyoctadecanoyl-CoA => (2E)-Octadecenoyl-CoA. 3-Hydroxyoctadecanoyl-CoA <=> (2E)-Octadecenoyl-CoA + H2O (R07760, EC 4.2.1.134). Catalysed by very-long-chain (3R)-3-hydroxyacyl-CoA dehydratase: 130820232, 130812787.
- NADPH + H+ + (2E)-Octadecenoyl-CoA => Stearoyl-CoA. (2E)-Octadecenoyl-CoA + NADPH + H+ <=> Stearoyl-CoA + NADP+ (R07761, EC 1.3.1.93). Catalysed by very-long-chain enoyl-CoA reductase: 130802706, 130803610.
- Oleoyl-CoA => (9Z)-Octadecenoic acid. Oleoyl-CoA + H2O <=> CoA + (9Z)-Octadecenoic acid (R08176, EC 3.1.2.2). Catalysed by acyl-coenzyme A thioesterase 1/2/4: 130811305.
- Links Oleoyl-CoA and Linoleoyl-CoA. Oleoyl-CoA + 2 Ferrocytochrome b5 + Oxygen + 2 H+ <=> Linoleoyl-CoA + 2 Ferricytochrome b5 + 2 H2O (R11043, EC 1.14.19.6). Catalysed by omega-6 fatty acid desaturase / acyl-lipid omega-6 desaturase (Delta-12 desaturase): 130820812, 130796765, 130825871.
- gamma-Linolenoyl-CoA => (6Z,9Z,12Z)-Octadecatrienoic acid. gamma-Linolenoyl-CoA + H2O <=> CoA + (6Z,9Z,12Z)-Octadecatrienoic acid (R08181, EC 3.1.2.2). Catalysed by acyl-coenzyme A thioesterase 1/2/4: 130811305.
- Linoleoyl-CoA => Linoleate. Linoleoyl-CoA + H2O <=> CoA + Linoleate (R08177, EC 3.1.2.2). Catalysed by acyl-coenzyme A thioesterase 1/2/4: 130811305.
- (9Z,12Z,15Z)-Octadecatrienoyl-CoA => (9Z,12Z,15Z)-Octadecatrienoic acid. (9Z,12Z,15Z)-Octadecatrienoyl-CoA + H2O <=> CoA + (9Z,12Z,15Z)-Octadecatrienoic acid (R08178, EC 3.1.2.2). Catalysed by acyl-coenzyme A thioesterase 1/2/4: 130811305.
- Stearoyl-CoA => Octadecanoic acid. Stearoyl-CoA + H2O <=> CoA + Octadecanoic acid (R08174, EC 3.1.2.2). Catalysed by acyl-coenzyme A thioesterase 1/2/4: 130811305.
- Eicosanoyl-CoA => Icosanoic acid. Eicosanoyl-CoA + H2O <=> CoA + Icosanoic acid (R08175, EC 3.1.2.2). Catalysed by acyl-coenzyme A thioesterase 1/2/4: 130811305.
- (5Z,8Z,11Z,14Z,17Z)-Icosapentaenoyl-CoA => (5Z,8Z,11Z,14Z,17Z)-Icosapentaenoic acid. (5Z,8Z,11Z,14Z,17Z)-Icosapentaenoyl-CoA + H2O <=> CoA + (5Z,8Z,11Z,14Z,17Z)-Icosapentaenoic acid (R08179, EC 3.1.2.2). Catalysed by acyl-coenzyme A thioesterase 1/2/4: 130811305.
- 8,11,14-Eicosatrienoyl-CoA => Dihomo-gamma-linolenate. 8,11,14-Eicosatrienoyl-CoA + H2O <=> CoA + Dihomo-gamma-linolenate (R08182, EC 3.1.2.2). Catalysed by acyl-coenzyme A thioesterase 1/2/4: 130811305.
- Arachidonyl-CoA => Arachidonate. Arachidonyl-CoA + H2O <=> CoA + Arachidonate (R08183, EC 3.1.2.2). Catalysed by acyl-coenzyme A thioesterase 1/2/4: 130811305.

This pathway is Biosynthesis of unsaturated fatty acids - Amaranthus tricolor (tampala).
KEGG pathway atri01040
Class: Metabolism > Lipid metabolism

Modules complete in this genome:
- Fatty acid elongation in endoplasmic reticulum (M00415)
